Organism: Cucumis sativus L.
Source: MapMan bin assignment (PLAZA 5.0)

UFM1-specific protease (1):
CsaV3_1G009140

MapMan bin: Protein homeostasis > ubiquitin-proteasome system > ubiquitin-fold protein deconjugation > UFM deconjugation
Identifier: 19.2.3.4
Parent bin: Protein homeostasis > ubiquitin-proteasome system > ubiquitin-fold protein deconjugation
Child terms with annotated genes: Protein homeostasis > ubiquitin-proteasome system > ubiquitin-fold protein deconjugation > UFM deconjugation > UFM1-specific protease (1)
